Organism: Homo sapiens

Components:
- SCHIP1 (Schwannomin-interacting protein 1, UniProt P0DPB3)
- MTMR2 (Phosphatidylinositol-3,5-bisphosphate 3-phosphatase MTMR2, UniProt Q13614)
- SCN5A (Sodium channel protein type 5 subunit alpha, UniProt Q14524)
- FGF13 (Fibroblast growth factor 13, UniProt Q92913)
- KLF12 (Krueppel-like factor 12, UniProt Q9Y4X4)

hu.MAP: huMAP3_11418.1
Evidence: machine learning method evidence used in automatic assertion (ECO:0008004)

Complex: Predicted complex FGF13-KLF12-MTMR2-SCHIP1 and others
Complex Portal accession: CPX-11734